# Protein biosynthesis > translation initiation > Pre-Initiation Complex (PIC) module > eIF3 mRNA-to-PIC binding complex > component eIF3i

Organism: Digitaria exilis
Source: MapMan bin assignment (PLAZA 5.0)

Genes assigned to this bin (2):
- Dexi2B01G0003620
- Dexi2A01G0003790

Identifier: 17.4.1.3.9
Parent bin: Protein biosynthesis > translation initiation > Pre-Initiation Complex (PIC) module > eIF3 mRNA-to-PIC binding complex
